One subsystem of GAPFILLING (hanpo-GEM), a genome-scale metabolic model of Ogataea polymorpha: 45 reactions and 34 genes.

1. 2,3-diketo-5-methylthio-1-phosphopentane degradation reaction, EC 1.13.11.54, 3.1.3.77
   5-(methylsulfanyl)-2,3-dioxopentyl phosphate + 3 H2O → 4-methylthio-2-oxobutanoate + formate + 6 H+ + phosphate  (cytoplasm)
   Genes: Hanpo2_16006 or (Hanpo2_77236 and Hanpo2_16006)
   Note: Included by getModelFromHomology

2. 2-oxo-4-methyl-3-carboxypentanoate decarboxylation, EC 2.6.1.42
   (2S)-2-isopropyl-3-oxosuccinate + H+ → 4-methyl-2-oxopentanoate + CO2  (cytoplasm)
   Genes: Hanpo2_15169
   Note: Included by getModelFromHomology

3. leucine transaminase, EC 2.6.1.42
   2-oxoglutarate + L-leucine ⇌ 4-methyl-2-oxopentanoate + L-glutamate  (cytoplasm)
   Genes: Hanpo2_15169
   Note: Included by getModelFromHomology

4. 2-aminoadipate transaminase, EC 2.6.1.39, 2.6.1.57, 2.6.1.7
   2-oxoadipic acid + L-glutamate ⇌ 2-oxoglutarate + L-2-aminoadipate  (cytoplasm)
   Genes: Hanpo2_100208 or Hanpo2_15646 or Hanpo2_17449 or Hanpo2_81781 or Hanpo2_98096
   Note: Included by getModelFromHomology

5. aspartate transaminase, EC 2.6.1.1
   2-oxoglutarate + L-aspartate ⇌ L-glutamate + oxaloacetate  (cytoplasm)
   Genes: Hanpo2_15884 or Hanpo2_96725
   Note: Included by getModelFromHomology

6. gamma-glutamylcysteine synthetase, EC 6.3.2.2
   ATP + L-cysteine + L-glutamate → ADP + H+ + L-gamma-glutamyl-L-cysteine + phosphate  (cytoplasm)
   Genes: Hanpo2_78012
   Note: Included by getModelFromHomology

7. glutathione synthetase, EC 6.3.2.3
   ATP + L-gamma-glutamyl-L-cysteine + L-glycine → ADP + glutathione + H+ + phosphate  (cytoplasm)
   Genes: Hanpo2_16697
   Note: Included by getModelFromHomology

8. isoleucine transaminase, EC 2.6.1.42
   2-oxoglutarate + L-isoleucine ⇌ (S)-3-methyl-2-oxopentanoate + L-glutamate  (cytoplasm)
   Genes: Hanpo2_15169
   Note: Included by getModelFromHomology

9. phenylalanine transaminase, EC 2.6.1.39, 2.6.1.57
   2-oxoglutarate + L-phenylalanine ⇌ keto-phenylpyruvate + L-glutamate  (cytoplasm)
   Genes: Hanpo2_17449 or Hanpo2_98096
   Note: Included by getModelFromHomology

10. tyrosine transaminase, EC 2.6.1.39, 2.6.1.57
   3-(4-hydroxyphenyl)pyruvate + L-glutamate ⇌ 2-oxoglutarate + L-tyrosine  (cytoplasm)
   Genes: Hanpo2_17449 or Hanpo2_98096
   Note: Included by getModelFromHomology

11. L-erythro-4-hydroxyglutamate:2-oxoglutarate aminotransferase, EC 2.6.1.1
   2-oxoglutarate + erythro-4-hydroxy-L-glutamic acid → 4-hydroxy-2-oxoglutarate + L-glutamate  (cytoplasm)
   Genes: Hanpo2_15884 or Hanpo2_96725
   Note: Included by getModelFromHomology

12. valine transaminase, EC 2.6.1.42
   2-oxoglutarate + L-valine ⇌ 3-methyl-2-oxobutanoate + L-glutamate  (cytoplasm)
   Genes: Hanpo2_15169
   Note: Included by getModelFromHomology

13. tryptophan transaminase, EC 2.6.1.39, 2.6.1.57
   2-oxoglutarate + L-tryptophan → indole-3-pyruvate + L-glutamate  (cytoplasm)
   Genes: Hanpo2_17449 or Hanpo2_98096
   Note: Included by getModelFromHomology

14. malate dehydrogenase, cytoplasmic, EC 1.1.1.37
   (S)-malate + NAD ⇌ H+ + NADH + oxaloacetate  (cytoplasm)
   Genes: Hanpo2_16957 or Hanpo2_83598
   Note: Included by getModelFromHomology

15. 2-oxo-4-methyl-3-carboxypentanoate decarboxylation, EC 2.6.1.42
   (2S)-2-isopropyl-3-oxosuccinate + H+ → 4-methyl-2-oxopentanoate + CO2  (mitochondrion)
   Genes: Hanpo2_15169
   Note: Included by getModelFromHomology

16. leucine transaminase, EC 2.6.1.42
   2-oxoglutarate + L-leucine ⇌ 4-methyl-2-oxopentanoate + L-glutamate  (mitochondrion)
   Genes: Hanpo2_15169
   Note: Included by getModelFromHomology

17. aspartate transaminase, EC 2.6.1.1
   L-glutamate + oxaloacetate → 2-oxoglutarate + L-aspartate  (mitochondrion)
   Genes: Hanpo2_15884 or Hanpo2_96725
   Note: Included by getModelFromHomology

18. isoleucine transaminase, EC 2.6.1.42
   2-oxoglutarate + L-isoleucine ⇌ (S)-3-methyl-2-oxopentanoate + L-glutamate  (mitochondrion)
   Genes: Hanpo2_15169
   Note: Included by getModelFromHomology

19. valine transaminase, mitochondiral, EC 2.6.1.42
   2-oxoglutarate + L-valine ⇌ 3-methyl-2-oxobutanoate + L-glutamate  (mitochondrion)
   Genes: Hanpo2_15169
   Note: Included by getModelFromHomology

20. L-erythro-4-hydroxyglutamate:2-oxoglutarate aminotransferase, EC 2.6.1.1
   2-oxoglutarate + erythro-4-hydroxy-L-glutamic acid → 4-hydroxy-2-oxoglutarate + L-glutamate  (mitochondrion)
   Genes: Hanpo2_15884 or Hanpo2_96725
   Note: Included by getModelFromHomology

21. adenosylhomocysteinase, EC 3.3.1.1
   H2O + S-adenosyl-L-homocysteine → adenosine + L-homocysteine  (cytoplasm)
   Genes: Hanpo2_15178
   Note: Included by getModelFromHomology

22. 5-methyltetrahydropteroyltriglutamate-homocysteine S-methyltransferase, EC 2.1.1.14
   5-methyltetrahydropteroyltri-L-glutamic acid + L-homocysteine → L-methionine + tetrahydropteroyltri-L-glutamic acid  (cytoplasm)
   Genes: Hanpo2_17032
   Note: Included by getModelFromHomology

23. methionine adenosyltransferase, EC 2.5.1.6
   ATP + H2O + L-methionine → diphosphate + phosphate + S-adenosyl-L-methionine  (cytoplasm)
   Genes: Hanpo2_9131
   Note: Included by getModelFromHomology

24. adenosylmethionine decarboxylase, EC 4.1.1.50
   H+ + S-adenosyl-L-methionine → CO2 + S-adenosylmethioninamine  (cytoplasm)
   Genes: Hanpo2_17098
   Note: Included by getModelFromHomology

25. spermidine synthase, EC 2.5.1.16
   putrescine + S-adenosylmethioninamine → 5'-S-methyl-5'-thioadenosine + H+ + spermidine  (cytoplasm)
   Genes: Hanpo2_102122 or Hanpo2_77849 or Hanpo2_9342
   Note: Included by getModelFromHomology

26. 5'-methylthioadenosine phosphorylase, EC 2.4.2.28
   5'-S-methyl-5'-thioadenosine + phosphate → adenine + S-methyl-5-thio-alpha-D-ribose 1-phosphate  (cytoplasm)
   Genes: Hanpo2_15059
   Note: Included by getModelFromHomology

27. spermine synthase, EC 2.5.1.22
   S-adenosylmethioninamine + spermidine → 5'-S-methyl-5'-thioadenosine + H+ + spermine  (cytoplasm)
   Genes: Hanpo2_102122 or Hanpo2_77849 or Hanpo2_9342
   Note: Included by getModelFromHomology

28. cystathionine beta-synthase, EC 4.2.1.22
   L-homocysteine + L-serine → H2O + L-cystathionine  (cytoplasm)
   Genes: Hanpo2_103496 or Hanpo2_23954
   Note: Included by getModelFromHomology

29. cystathionine b-lyase, EC 4.4.1.8
   H2O + L-cystathionine → ammonium + L-homocysteine + pyruvate  (cytoplasm)
   Genes: Hanpo2_47169
   Note: Included by getModelFromHomology

30. methionine synthase, EC 2.1.1.14
   5-methyltetrahydrofolate + L-homocysteine → H+ + L-methionine + THF  (cytoplasm)
   Genes: Hanpo2_17032
   Note: Included by getModelFromHomology

31. cystathionine g-lyase, EC 4.4.1.1
   H2O + L-cystathionine → 2-oxobutanoate + ammonium + L-cysteine  (cytoplasm)
   Genes: Hanpo2_47169
   Note: Included by getModelFromHomology

32. cystathionine gamma-synthase, EC 2.5.1.48
   L-cysteine + O-acetyl-L-homoserine → acetate + H+ + L-cystathionine  (cytoplasm)
   Genes: Hanpo2_15783
   Note: Included by getModelFromHomology

33. O-succinylhomoserine lyase (L-cysteine), EC 4.4.1.1
   L-cysteine + O-succinyl-L-homoserine ⇌ H+ + L-cystathionine + succinate  (cytoplasm)
   Genes: Hanpo2_15783 or Hanpo2_47169
   Note: Included by getModelFromHomology

34. aspartate kinase, EC 2.7.2.4
   ATP + L-aspartate → 4-phospho-L-aspartate + ADP  (cytoplasm)
   Genes: Hanpo2_76258
   Note: Included by getModelFromHomology

35. aspartate-semialdehyde dehydrogenase, EC 1.2.1.11
   4-phospho-L-aspartate + H+ + NADPH → L-aspartate 4-semialdehyde + NADP(+) + phosphate  (cytoplasm)
   Genes: Hanpo2_17263
   Note: Included by getModelFromHomology

36. homoserine dehydrogenase (NADH), EC 1.1.1.3
   H+ + L-aspartate 4-semialdehyde + NADH → L-homoserine + NAD  (cytoplasm)
   Genes: Hanpo2_15378
   Note: Included by getModelFromHomology

37. homoserine O-trans-acetylase, EC 2.3.1.31
   acetyl-CoA + L-homoserine → CoA + O-acetyl-L-homoserine  (cytoplasm)
   Genes: Hanpo2_15255 or Hanpo2_22750
   Note: Included by getModelFromHomology

38. homoserine dehydrogenase (NADP), EC 1.1.1.3
   H+ + L-aspartate 4-semialdehyde + NADPH → L-homoserine + NADP(+)  (cytoplasm)
   Genes: Hanpo2_15378
   Note: Included by getModelFromHomology

39. malate dehydrogenase, EC 1.1.1.37
   (S)-malate + NAD ⇌ H+ + NADH + oxaloacetate  (mitochondrion)
   Genes: Hanpo2_16957 or Hanpo2_83598
   Note: Included by getModelFromHomology

40. malate dehydrogenase, peroxisomal, EC 1.1.1.37
   (S)-malate + NAD ⇌ H+ + NADH + oxaloacetate  (peroxisome)
   Genes: Hanpo2_16957 or Hanpo2_83598
   Note: Included by getModelFromHomology

41. aspartate transaminase, EC 2.6.1.1
   2-oxoglutarate + L-aspartate ⇌ L-glutamate + oxaloacetate  (peroxisome)
   Genes: Hanpo2_15884 or Hanpo2_96725
   Note: Included by getModelFromHomology

42. tyrosine transaminase, EC 2.6.1.1
   3-(4-hydroxyphenyl)pyruvate + L-glutamate → 2-oxoglutarate + L-tyrosine  (peroxisome)
   Genes: Hanpo2_15884 or Hanpo2_96725
   Note: Included by getModelFromHomology

43. L-erythro-4-hydroxyglutamate:2-oxoglutarate aminotransferase, EC 2.6.1.1
   2-oxoglutarate + erythro-4-hydroxy-L-glutamic acid → 4-hydroxy-2-oxoglutarate + L-glutamate  (peroxisome)
   Genes: Hanpo2_15884 or Hanpo2_96725
   Note: Included by getModelFromHomology

44. purine-nucleoside phosphorylase, EC 2.4.2.1, 2.4.2.28, 3.2.2.3
   nicotinamide ribose + phosphate → alpha-D-ribose 1-phosphate(2-) + H+ + nicotinamide  (cytoplasm)
   Genes: Hanpo2_95162 and Hanpo2_15059 and Hanpo2_76560
   Note: Included by getModelFromHomology

45. O-succinylhomoserine lyase (elimination), EC 2.5.1.48
   O-succinyl-L-homoserine → 2-oxobutanoate + ammonium + succinate  (cytoplasm)
   Genes: Hanpo2_15783 or Hanpo2_94462 or Hanpo2_94462
   Note: Included by getModelFromHomology

Subsystem: Cysteine and methionine metabolism